Protein modification > phosphorylation > protein tyrosine phosphatase (PTP) superfamily > atypical PTP phosphatase (PFA-DSP)
Physcomitrium patens, MapMan bin assignment (MapMan store resource 542)

Identifier: 18.4.24.4
Parent bin: Protein modification > phosphorylation > protein tyrosine phosphatase (PTP) superfamily

Genes assigned to this bin (8):
pp3c24_18350v3.1 pp3c2_3020v3.1 pp3c23_18160v3.1 pp3c12_21270v3.1 pp3c20_2950v3.1 pp3c24_520v3.1 pp3c20_2620v3.1 pp3c1_32070v3.1
